# Biotin-Carboxyl Carrier Protein Assembly (SMP0361735)

Organism: Dialister invisus DSM 15470
Category: Metabolite Pathway / Metabolic
Propagated by homology from SMP0002079

## Description
The assembly of a biotin-carboxyl carrier protein starts with a biotin carboxyl carrier protein monomer interacting with an ATP, and a biotin through a biotin -acetyl-coa-carboxylase ligase resulting in the release of a hydrogen ion, an AMP, a diphosphate and a biotynylated BCCP monomer. The latter compound reacts spontaneously to create a biotinylated BCCP dimer. This compound in turn reacts with a hydrogen carbonate and an ATP driven biotin carboxylase resulting in the release of ADP, a hydrogen Ion , a phosphate and a carboxylated biotinylated BCCP dimer. This complex can be degraded by reacting with water, an acetyl0CoA, and an ATP driven acetyl-CoA carboxyltransferase resulting in the release of a hydrogen ion, a phosphate, an ADP, a malonyl-CoA and a biotynylated BCCP dimer

## Reactions among these elements
1. Adenosine triphosphate + Biotin + Biotin-Carboxyl Carrying Protein => Hydrogen Ion + Adenosine monophosphate + Pyrophosphate + Biotinylated [BCCP monomer]; catalyst: biotin-[acetyl-CoA carboxylase] synthetase
2. Biotinylated [BCCP monomer] => a biotinylated [BCCP dimer]

## Proteins
Pyruvate carboxylase; Decarboxylase 

## Genes in the diagram
GCWU000321_01029

## Compounds and other labels in the diagram
a biotinylated [BCCP dimer]; Acetyl-CoA; Adenosine diphosphate; Adenosine monophosphate; Adenosine triphosphate; Biotin; Biotin-Carboxyl Carrying Protein; Biotinylated [BCCP monomer]; carboxylated-biotinylated [BCCP dimer]; Glutaconyl-CoA; Hydrogen carbonate; Hydrogen Ion; Malonyl-CoA; Phosphate; Protein; Pyrophosphate; Water